MapMan bin: Photosynthesis > photophosphorylation > chlororespiration > NADH dehydrogenase-like (NDH) complex > subcomplex A > component NdhK
Species: Ananas comosus
Database: MapMan bin assignment (PLAZA 5.0)
Identifier: 1.1.8.1.2.4
Parent bin: Photosynthesis > photophosphorylation > chlororespiration > NADH dehydrogenase-like (NDH) complex > subcomplex A

Genes assigned to this bin (3):
- Aco022614
- Aco024161
- Aco031132
